# Fluorobenzoate degradation - Micromonospora profundi
KEGG pathway mprn00364
Organism: Micromonospora profundi (Prokaryotes > Bacteria > Actinomycetota > Micromonospora)
The steps and any description are KEGG's general ones. This genome's genes are matched to them by orthology.
Only part of this genome's gene assignments is listed here.
Class: Metabolism > Xenobiotics biodegradation and metabolism

Reactions
- 5-Fluoromuconolactone => 2-Maleylacetate. 5-Fluoromuconolactone + H2O <=> 2-Maleylacetate + Hydrofluoric acid (R08120, EC 3.1.1.45). Catalysed by carboxymethylenebutenolidase: Q3V37_02525, Q3V37_04200.
- 4-Fluoromuconolactone => 2-Maleylacetate. 4-Fluoromuconolactone + H2O <=> 2-Maleylacetate + Hydrofluoric acid (R08121, EC 3.1.1.45). Catalysed by carboxymethylenebutenolidase: Q3V37_02525, Q3V37_04200.
